# Lipid metabolism > glycerolipid biosynthesis > phosphatidylcholine > phosphotidyl-base N-methyltransferase

Organism: Zea mays
Source: MapMan bin assignment (PLAZA 5.0)

Genes assigned to this bin (1):
- LOC100276493 (Phosphatidyl-N-methylethanolamine N-methyltransferase)

Identifier: 5.2.5.2
Parent bin: Lipid metabolism > glycerolipid biosynthesis > phosphatidylcholine
